Organism: Epilithonimonas bovis DSM 19482. Proteins placed by automatic annotation (unreviewed entries).

Sub-pathway: L-serine from 3-phospho-D-glycerate
Step 2 of 3: phosphoserine transaminase (EC 2.6.1.52). Genes: serC (SAMN05660493_02833, A0A1U7Q0X3)
  O-phospho-L-serine + 2-oxoglutarate = 3-phosphooxypyruvate + L-glutamate [RHEA:14329]
  4-(phosphooxy)-L-threonine + 2-oxoglutarate = (R)-3-hydroxy-2-oxo-4-phosphooxybutanoate + L-glutamate [RHEA:16573]

Pathway: L-serine biosynthesis (amino-acid biosynthesis) in Epilithonimonas bovis DSM 19482.
